Unassigned in Acinetobacter baumannii AB31
Subsystem of AGORA2 Acinetobacter baumannii AB31, a genome-scale metabolic model of Acinetobacter baumannii AB31, version 2.01. It holds 5 reactions and 4 genes.

1. Propanoate:CoA ligase (AMP-forming) irreversible
   ATP + H+ + Propionate => Propinol adenylate + Diphosphate  (cytosol)
   Genes: Acinetobacter_baumannii_AB31__.RAST.CDS.3392

2. Propinol Adenylate:Coa Ligase (AMP-Forming) Ec:6.2.1.17 Ec:6.2.1.1
   Propinol adenylate + CoA <=> AMP + H+ + Propanoyl-CoA  (cytosol)
   Genes: Acinetobacter_baumannii_AB31__.RAST.CDS.3392

3. ATP:(R)-Glycerate 3-Phosphotransferase Ec:2.7.1.31
   ATP + D-glycerate => 3-Phospho-D-glycerate + ADP + H+  (cytosol)
   Genes: Acinetobacter_baumannii_AB31__.RAST.CDS.54

4. Isocitrate:NADP+ Oxidoreductase (Decarboxylating) Ec:1.1.1.42
   Isocitrate + NADP+ <=> oxalatosuccinate(3-) + H+ + NADPH  (cytosol)
   Genes: Acinetobacter_baumannii_AB31__.RAST.CDS.189 or Acinetobacter_baumannii_AB31__.RAST.CDS.187

5. Oxalosuccinate:NADP+ Oxidoreductase (Decarboxylating) Ec:1.1.1.42
   oxalatosuccinate(3-) + H+ => 2-Oxoglutarate + CO2  (cytosol)
   Genes: Acinetobacter_baumannii_AB31__.RAST.CDS.189 or Acinetobacter_baumannii_AB31__.RAST.CDS.187